Organism: Paraburkholderia acidiphila. Proteins placed by automatic annotation (unreviewed entries).

Sub-pathway: acetoacetate from (S)-3-hydroxy-3-methylglutaryl-CoA
Step 1 of 1: hydroxymethylglutaryl-CoA lyase (EC 4.1.3.4). Genes: FAZ97_00925 (A0A7Z2G238)
  (3S)-3-hydroxy-3-methylglutaryl-CoA = acetoacetate + acetyl-CoA [RHEA:24404]

Pathway: (S)-3-hydroxy-3-methylglutaryl-CoA degradation (metabolic intermediate metabolism) in Paraburkholderia acidiphila.
